A KEGG organism pathway
Organism: Agrobacterium salinitolerans (Prokaryotes > Bacteria > Alphaproteobacteria > Agrobacterium)
Genes are placed on KEGG's reference pathway by orthology. The organism may not use every step.
Only part of this genome's gene assignments is listed here.

## Genes
- CFBP5507_14990: undecaprenyl/decaprenyl-phosphate alpha-N-acetylglucosaminyl 1-phosphate transferase [K02851; EC 2.7.8.33, 2.7.8.35]

The pathway described above: O-Antigen repeat unit biosynthesis - Agrobacterium salinitolerans
KEGG pathway asal00542
Class: Metabolism > Glycan biosynthesis and metabolism

O-antigen is a repetitive glycan polymer synthesized as the most variable part in the lipopolysaccharide (LPS) biosynthesis (map00541). Structural diversity of O-antigen repeat units results from genetic diversity as summarized here for completely sequenced Escherichia coli genomes, many of which are for pathogenic strains.
